Organism: Oropetium thomaeum
Source: MapMan bin assignment (PLAZA 5.0)

Genes assigned to this bin (7):
Ot_Chr1_g04630, Ot_Chr3_g07395, Ot_Chr3_g09749, Ot_Chr3_g25757, Ot_Chr5_g03214, Ot_Chr5_gn36006, Ot_Chr6_g12073

MapMan bin: Protein modification > phosphorylation > TKL protein kinase superfamily > protein kinase (Extensin)
Identifier: 18.4.1.18
Parent bin: Protein modification > phosphorylation > TKL protein kinase superfamily
